AGORA2 Bifidobacterium gallicum DSM 20093: Alanine and aspartate metabolism
Organism: Bifidobacterium gallicum DSM 20093
7 reactions and 13 genes.

- L-aspartate + ATP + L-citrulline -> AMP + N(omega)-(L-Arginino)succinate + H+ + Diphosphate in the cytosol. Argininosuccinate Synthase (EC 6.3.4.5), encoded by 561180.4.655_23.peg.
- N(omega)-(L-Arginino)succinate <-> L-arginine + Fumarate in the cytosol. Argininosuccinate Lyase (EC 4.3.2.1), encoded by 561180.4.654_26.peg or 561180.4.749_25.peg.
- L-aspartate + H+ -> L-alanine + CO2 in the cytosol. L-aspartate 4-carboxy-lyase (L-alanine-forming) irreversible, encoded by 561180.4.943.peg.
- L-alanine <-> D-alanine in the cytosol. Alanine Racemase (EC 5.1.1.1), encoded by 561180.4.900.peg.
- 2 D-alanine + ATP -> ADP + D-Alanyl-D-alanine + H+ + phosphate in the cytosol. D-alanine--D-alanine ligase (EC 6.3.2.4), encoded by 561180.4.peg.823.
- L-aspartate -> Fumarate + Ammonium in the cytosol. L-aspartase (EC 4.3.1.1), encoded by (561180.4.peg.1226 and 561180.4.peg.1227) or 561180.4.peg.72.
- 2-Oxoglutarate + L-aspartate <-> L-glutamate + Oxaloacetate in the cytosol. Aspartate Transaminase (EC 2.6.1.1), encoded by 561180.4.1550.peg or 561180.4.281.peg or 561180.4.495.peg or 561180.4.815.peg.